A KEGG organism pathway
Organism: Neisseria perflava (Prokaryotes > Bacteria > Betaproteobacteria > Neisseria)
Projected from a reference pathway through KEGG orthologs, so not all of it need apply to this organism.

Reactions
Phenol => 4-Hydroxybenzoate. 4-Hydroxybenzoate <=> Phenol + CO2 (R01238, EC 4.1.1.61). Catalysed by flavin prenyltransferase: LPB400_02595.
Benzamide => Benzoate. Benzamide + H2O <=> Benzoate + Ammonia (R05590, EC 3.5.1.4). Catalysed by amidase: LPB400_03120.

Name of this pathway: Aminobenzoate degradation - Neisseria perflava
KEGG pathway npf00627
Class: Metabolism > Xenobiotics biodegradation and metabolism
